Threonine and Lysine Metabolism in Thermotoga maritima MSB8
Subsystem of EMBL GEMs Thermotoga maritima MSB8, a genome-scale metabolic model of Thermotoga maritima MSB8. It holds 12 reactions and 10 genes.
The model file names no subsystems; reactions are grouped by the subsystem or pathway that their identifiers have in BiGG, VMH, KEGG or MetaCyc, so a group may be only a fragment of its pathway.

- L-Aspartate + ATP ⇌ 4-Phospho-L-aspartate + ADP in the cytosol. Aspartate kinase (EC 2.7.2.4), encoded by NP_228357.1 or NP_229318.1.
- L-Aspartate 4-semialdehyde + NADP+ + Phosphate ⇌ 4-Phospho-L-aspartate + H+ + NADPH in the cytosol. Aspartate-semialdehyde dehydrogenase (EC 1.2.1.11), encoded by NP_229323.1.
- L-Allo-threonine + NADP+ ⇌ L-2-Amino-3-oxobutanoate + H+ + NADPH in the cytosol. L-allo-threonine dehydrogenase (EC 1.1.1.381), no gene assigned.
- L-Homoserine + NADP+ ⇌ L-Aspartate 4-semialdehyde + H+ + NADPH in the cytosol. Homoserine dehydrogenase (NADPH) (EC 1.1.1.3), encoded by NP_228357.1.
- L-Aspartate 4-semialdehyde + Pyruvate → 2,3-Dihydrodipicolinate + H+ + 2 H2O in the cytosol. Dihydrodipicolinate synthase, encoded by NP_229321.1.
- ATP + L-Homoserine → ADP + H+ + O-Phospho-L-homoserine in the cytosol. Homoserine kinase (EC 2.7.1.39), encoded by NP_228355.1.
- H2O + O-Phospho-L-homoserine → Phosphate + L-Threonine in the cytosol. Threonine synthase (EC 4.2.3.1), encoded by NP_228356.1.
- H2O + N-Succinyl-LL-2,6-diaminoheptanedioate → LL-2,6-Diaminoheptanedioate + Succinate in the cytosol. Succinyl-diaminopimelate desuccinylase (EC 3.5.1.18), encoded by NP_227945.1 or NP_229466.1.
- LL-2,6-Diaminoheptanedioate ⇌ Meso-2,6-Diaminoheptanedioate in the cytosol. Diaminopimelate epimerase (EC 5.1.1.7), encoded by NP_229322.1.
- Meso-2,6-Diaminoheptanedioate + H+ → CO2 + L-Lysine in the cytosol. Diaminopimelate decarboxylase (EC 4.1.1.20), encoded by NP_229317.1.
- 2-Oxoglutarate + N-Succinyl-LL-2,6-diaminoheptanedioate ⇌ L-Glutamate + N-Succinyl-2-L-amino-6-oxoheptanedioate in the cytosol. Succinyldiaminopimelate transaminase (EC 2.6.1.17), no gene assigned.
- H2O + Succinyl-CoA + 2,3,4,5-Tetrahydrodipicolinate → CoA + N-Succinyl-2-L-amino-6-oxoheptanedioate in the cytosol. Tetrahydrodipicolinate succinylase (EC 2.3.1.117), no gene assigned.